Dimethylallyl diphosphate biosynthesis in Helicobacter saguini

Class: Isoprenoid biosynthesis. Proteins placed by automatic annotation (unreviewed entries).

Sub-pathway: dimethylallyl diphosphate from (2E)-4-hydroxy-3-methylbutenyl diphosphate
Step 1 of 1: 4-hydroxy-3-methylbut-2-enyl diphosphate reductase (EC 1.17.7.4). Genes: ispH (LS64_007545, A0A347VS93)
  isopentenyl diphosphate + 2 oxidized [2Fe-2S]-[ferredoxin] + H2O = (2E)-4-hydroxy-3-methylbut-2-enyl diphosphate + 2 reduced [2Fe-2S]-[ferredoxin] + 2 H(+) [RHEA:24488]
  dimethylallyl diphosphate + 2 oxidized [2Fe-2S]-[ferredoxin] + H2O = (2E)-4-hydroxy-3-methylbut-2-enyl diphosphate + 2 reduced [2Fe-2S]-[ferredoxin] + 2 H(+) [RHEA:24825]
